Fatty acid degradation - Porphyrobacter sp. LM 6
KEGG pathway porl00071
Organism: Porphyrobacter sp. LM 6 (Prokaryotes > Bacteria > Alphaproteobacteria > Porphyrobacter)
Derived from the reference map by orthology, which does not show that the pathway is active here.
Class: Metabolism > Lipid metabolism

beta-Oxidation (module M00087, partly present):
Step 1: Palmitoyl-CoA => trans-Hexadec-2-enoyl-CoA. Palmitoyl-CoA + FAD <=> trans-Hexadec-2-enoyl-CoA + FADH2 (R01279, EC 1.3.8.7). Catalysed by acyl-CoA dehydrogenase: BG023_111128, BG023_111984, BG023_112656, BG023_11669, BG023_11764, BG023_11957.
Step 2: trans-Hexadec-2-enoyl-CoA <=> (S)-3-Hydroxyhexadecanoyl-CoA. (S)-3-Hydroxyhexadecanoyl-CoA <=> trans-Hexadec-2-enoyl-CoA + H2O (R04738, EC 4.2.1.17). Catalysed by enoyl-CoA hydratase: BG023_1174.
Step 3: (S)-3-Hydroxyhexadecanoyl-CoA <=> 3-Oxopalmitoyl-CoA. Reaction R04737. No gene is listed for this step.
Step 4: 3-Oxopalmitoyl-CoA <=> Tetradecanoyl-CoA + Acetyl-CoA. Tetradecanoyl-CoA + Acetyl-CoA <=> CoA + 3-Oxopalmitoyl-CoA (R03991, EC 2.3.1.16). Catalysed by acetyl-CoA acyltransferase: BG023_111225, BG023_11576.
Step 5: Tetradecanoyl-CoA => trans-Tetradec-2-enoyl-CoA. Tetradecanoyl-CoA + FAD <=> trans-Tetradec-2-enoyl-CoA + FADH2 (R03990, EC 1.3.8.7). Catalysed by acyl-CoA dehydrogenase: BG023_111128, BG023_111984, BG023_112656, BG023_11669, BG023_11764, BG023_11957.
Step 6: trans-Tetradec-2-enoyl-CoA <=> (S)-3-Hydroxytetradecanoyl-CoA. (S)-3-Hydroxytetradecanoyl-CoA <=> trans-Tetradec-2-enoyl-CoA + H2O (R04740, EC 4.2.1.17). Catalysed by enoyl-CoA hydratase: BG023_1174.
Step 7: (S)-3-Hydroxytetradecanoyl-CoA <=> 3-Oxotetradecanoyl-CoA. Reaction R04739. No gene is listed for this step.
Step 8: 3-Oxotetradecanoyl-CoA <=> Lauroyl-CoA + Acetyl-CoA. Lauroyl-CoA + Acetyl-CoA <=> CoA + 3-Oxotetradecanoyl-CoA (R03858, EC 2.3.1.16). Catalysed by acetyl-CoA acyltransferase: BG023_111225, BG023_11576.
Step 9: Lauroyl-CoA => 2-trans-Dodecenoyl-CoA. Lauroyl-CoA + FAD <=> 2-trans-Dodecenoyl-CoA + FADH2 (R03857, EC 1.3.8.7). Catalysed by acyl-CoA dehydrogenase: BG023_111128, BG023_111984, BG023_112656, BG023_11669, BG023_11764, BG023_11957.
Step 10: 2-trans-Dodecenoyl-CoA <=> (S)-3-Hydroxydodecanoyl-CoA. (S)-3-Hydroxydodecanoyl-CoA <=> 2-trans-Dodecenoyl-CoA + H2O (R04170, EC 4.2.1.17). Catalysed by enoyl-CoA hydratase: BG023_1174.
Step 11: (S)-3-Hydroxydodecanoyl-CoA <=> 3-Oxododecanoyl-CoA. Reaction R04741. No gene is listed for this step.
Step 12: 3-Oxododecanoyl-CoA <=> Decanoyl-CoA + Acetyl-CoA. Decanoyl-CoA + Acetyl-CoA <=> CoA + 3-Oxododecanoyl-CoA (R04742, EC 2.3.1.16). Catalysed by acetyl-CoA acyltransferase: BG023_111225, BG023_11576.
Step 13: Decanoyl-CoA => trans-Dec-2-enoyl-CoA. Decanoyl-CoA + FAD <=> trans-Dec-2-enoyl-CoA + FADH2 (R04754, EC 1.3.8.7). Catalysed by acyl-CoA dehydrogenase: BG023_111128, BG023_111984, BG023_112656, BG023_11669, BG023_11764, BG023_11957.
Step 14: trans-Dec-2-enoyl-CoA <=> (S)-Hydroxydecanoyl-CoA. (S)-Hydroxydecanoyl-CoA <=> trans-Dec-2-enoyl-CoA + H2O (R04744, EC 4.2.1.17). Catalysed by enoyl-CoA hydratase: BG023_1174.
Step 15: (S)-Hydroxydecanoyl-CoA <=> 3-Oxodecanoyl-CoA. Reaction R04743. No gene is listed for this step.
Step 16: 3-Oxodecanoyl-CoA <=> Octanoyl-CoA + Acetyl-CoA. Octanoyl-CoA + Acetyl-CoA <=> CoA + 3-Oxodecanoyl-CoA (R03778, EC 2.3.1.16). Catalysed by acetyl-CoA acyltransferase: BG023_111225, BG023_11576.
Step 17: Octanoyl-CoA => trans-Oct-2-enoyl-CoA. Octanoyl-CoA + FAD <=> trans-Oct-2-enoyl-CoA + FADH2 (R03777, EC 1.3.8.7). Catalysed by acyl-CoA dehydrogenase: BG023_111128, BG023_111984, BG023_112656, BG023_11669, BG023_11764, BG023_11957.
Step 18: trans-Oct-2-enoyl-CoA <=> (S)-3-Hydroxyoctanoyl-CoA. (S)-3-Hydroxyoctanoyl-CoA <=> trans-Oct-2-enoyl-CoA + H2O (R04746, EC 4.2.1.17). Catalysed by enoyl-CoA hydratase: BG023_1174.
Step 19: (S)-3-Hydroxyoctanoyl-CoA <=> 3-Oxooctanoyl-CoA. Reaction R04745. No gene is listed for this step.
Step 20: 3-Oxooctanoyl-CoA <=> Hexanoyl-CoA + Acetyl-CoA. Hexanoyl-CoA + Acetyl-CoA <=> CoA + 3-Oxooctanoyl-CoA (R04747, EC 2.3.1.16). Catalysed by acetyl-CoA acyltransferase: BG023_111225, BG023_11576.
Step 21: Hexanoyl-CoA => trans-Hex-2-enoyl-CoA. Hexanoyl-CoA + FAD <=> trans-Hex-2-enoyl-CoA + FADH2 (R04751, EC 1.3.8.7). Catalysed by acyl-CoA dehydrogenase: BG023_111128, BG023_111984, BG023_112656, BG023_11669, BG023_11764, BG023_11957.
Step 22: trans-Hex-2-enoyl-CoA <=> (S)-Hydroxyhexanoyl-CoA. (S)-Hydroxyhexanoyl-CoA <=> trans-Hex-2-enoyl-CoA + H2O (R04749, EC 4.2.1.17). Catalysed by enoyl-CoA hydratase: BG023_1174.
Step 23: (S)-Hydroxyhexanoyl-CoA <=> 3-Oxohexanoyl-CoA. Reaction R04748. No gene is listed for this step.
Step 24: 3-Oxohexanoyl-CoA <=> Butanoyl-CoA + Acetyl-CoA. Acetyl-CoA + Butanoyl-CoA <=> CoA + 3-Oxohexanoyl-CoA (R01177, EC 2.3.1.16, 2.3.1.9). Catalysed by acetyl-CoA C-acetyltransferase: BG023_112037, BG023_11576, BG023_11589, BG023_11766, BG023_11767; acetyl-CoA acyltransferase: BG023_111225, BG023_11576.
Step 25: Butanoyl-CoA => Crotonoyl-CoA. Butanoyl-CoA + FAD <=> FADH2 + Crotonoyl-CoA (R01175, EC 1.3.8.7). Catalysed by acyl-CoA dehydrogenase: BG023_111128, BG023_111984, BG023_112656, BG023_11669, BG023_11764, BG023_11957.
Step 26: Crotonoyl-CoA <=> (S)-3-Hydroxybutanoyl-CoA. (S)-3-Hydroxybutanoyl-CoA <=> Crotonoyl-CoA + H2O (R03026, EC 4.2.1.17). Catalysed by enoyl-CoA hydratase: BG023_1174.
Step 27: (S)-3-Hydroxybutanoyl-CoA <=> Acetoacetyl-CoA. Reaction R01975. No gene is listed for this step.
Step 28: Acetoacetyl-CoA <=> Acetyl-CoA. 2 Acetyl-CoA <=> CoA + Acetoacetyl-CoA (R00238, EC 2.3.1.16, 2.3.1.9). Catalysed by acetyl-CoA C-acetyltransferase: BG023_112037, BG023_11576, BG023_11589, BG023_11766, BG023_11767; acetyl-CoA acyltransferase: BG023_111225, BG023_11576.

Further reactions:
- Hexadecanoic acid <=> Palmitoyl-CoA. ATP + Hexadecanoic acid + CoA <=> AMP + Palmitoyl-CoA + Diphosphate (R01280, EC 6.2.1.3). Catalysed by long-chain-fatty-acid---CoA ligase: BG023_11469, BG023_11552.
- Primary alcohol <=> Aldehyde. Primary alcohol + NAD+ <=> Aldehyde + NADH + H+ (R00623, EC 1.1.1.1). Catalysed by S-(hydroxymethyl)glutathione dehydrogenase / alcohol dehydrogenase: BG023_11693, BG023_11956.
- Oxidized rubredoxin => Reduced rubredoxin. 2 Reduced rubredoxin + NAD+ + H+ <=> 2 Oxidized rubredoxin + NADH (R02000, EC 1.18.1.3). Catalysed by 3-phenylpropionate/trans-cinnamate dioxygenase ferredoxin reductase component: BG023_11372.

Compounds on the reference map, across all species:
CoA; Acetyl-CoA; Aldehyde; Butanoyl-CoA; Palmitoyl-CoA; Fatty acid; Primary alcohol; Acyl-carrier protein; Hexadecanoic acid; Acetoacetyl-CoA; Reduced rubredoxin; Oxidized rubredoxin; Glutarate; Hexadecanal; Glutaryl-CoA; Long-chain fatty acid; 1-Hexadecanol; Crotonoyl-CoA; (S)-3-Hydroxybutanoyl-CoA; Alkane; Lauroyl-CoA; Octanoyl-CoA; Tetradecanoyl-CoA; L-Palmitoylcarnitine; 2-trans-Dodecenoyl-CoA; omega-Hydroxy fatty acid; (R)-3-Hydroxybutanoyl-CoA; alpha-Hydroxy fatty acid; (S)-3-Hydroxyhexadecanoyl-CoA; 3-Oxopalmitoyl-CoA; (S)-3-Hydroxytetradecanoyl-CoA; 3-Oxotetradecanoyl-CoA; (S)-3-Hydroxydodecanoyl-CoA; 3-Oxododecanoyl-CoA; (S)-Hydroxydecanoyl-CoA; 3-Oxodecanoyl-CoA; (S)-3-Hydroxyoctanoyl-CoA; 3-Oxooctanoyl-CoA; (S)-Hydroxyhexanoyl-CoA; 3-Oxohexanoyl-CoA; Hexanoyl-CoA; trans-Hex-2-enoyl-CoA; trans-Hexadec-2-enoyl-CoA; trans-Tetradec-2-enoyl-CoA; Decanoyl-CoA; trans-Dec-2-enoyl-CoA; trans-Oct-2-enoyl-CoA; trans,cis-Lauro-2,6-dienoyl-CoA; cis,cis-3,6-Dodecadienoyl-CoA; Long-chain acyl-[acyl-carrier protein]

Modules complete in this genome:
- beta-Oxidation, acyl-CoA synthesis (M00086)

Related pathways:
- Citrate cycle (TCA cycle); Fatty acid biosynthesis; Glycerolipid metabolism; Glyoxylate and dicarboxylate metabolism; Butanoate metabolism
